Polypeptide chain elongation in Rheinheimera tangshanensis

Class: Protein biosynthesis. Proteins placed by automatic annotation (unreviewed entries).

Other members. Genes: efp (FU839_12480, A0A5C8LTJ1)
